Fatty acid beta-oxidation in Aspergillus taichungensis

Class: Lipid metabolism. Proteins placed by automatic annotation (unreviewed entries).

Member: enoyl-CoA hydratase 2 (EC 4.2.1.119); (3R)-hydroxyacyl-CoA dehydrogenase (EC 1.1.1.n12). Genes: BDW42DRAFT_12586 (A0A2J5HIR3)
  a (3R)-3-hydroxyacyl-CoA = a (2E)-enoyl-CoA + H2O [RHEA:26526]
  a (3R)-3-hydroxyacyl-CoA + NAD(+) = a 3-oxoacyl-CoA + NADH + H(+) [RHEA:32711]
Other members. Genes: BDW42DRAFT_202589 (A0A2J5HKJ3), BDW42DRAFT_30886 (A0A2J5I4B3)
